# Ubiquinone and other terpenoid-quinone biosynthesis - Sanguibacter biliveldensis
KEGG pathway sbil00130
Organism: Sanguibacter biliveldensis (Prokaryotes > Bacteria > Actinomycetota > Sanguibacter)
The steps and any description are KEGG's general ones. This genome's genes are matched to them by orthology.
Only part of this genome's gene assignments is listed here.
Class: Metabolism > Metabolism of cofactors and vitamins

Menaquinone biosynthesis, chorismate (+ polyprenyl-PP) => menaquinol (module M00116, partly present)
1. Chorismate <=> Isochorismate (R01717, EC 5.4.4.2). Catalysed by menaquinone-specific isochorismate synthase: SANBI_000723.
2. Isochorismate => 2-Succinyl-5-enolpyruvyl-6-hydroxy-3-cyclohexene-1-carboxylate. Isochorismate + 2-Oxoglutarate <=> 2-Succinyl-5-enolpyruvyl-6-hydroxy-3-cyclohexene-1-carboxylate + CO2 (R08165, EC 2.2.1.9). Catalysed by 2-succinyl-5-enolpyruvyl-6-hydroxy-3-cyclohexene-1-carboxylate synthase: menD (SANBI_000719).
3. 2-Succinyl-5-enolpyruvyl-6-hydroxy-3-cyclohexene-1-carboxylate => (1R,6R)-6-Hydroxy-2-succinylcyclohexa-2,4-diene-1-carboxylate. Reaction R08166.
4. (1R,6R)-6-Hydroxy-2-succinylcyclohexa-2,4-diene-1-carboxylate => 2-Succinylbenzoate. 2-Succinylbenzoate + H2O <=> (1R,6R)-6-Hydroxy-2-succinylcyclohexa-2,4-diene-1-carboxylate (R04031, EC 4.2.1.113). Catalysed by o-succinylbenzoate synthase: SANBI_000718.
5. 2-Succinylbenzoate => 2-Succinylbenzoyl-CoA. ATP + 2-Succinylbenzoate + CoA <=> AMP + Diphosphate + 2-Succinylbenzoyl-CoA (R04030, EC 6.2.1.26). Catalysed by o-succinylbenzoate---CoA ligase: SANBI_000713.
6. 2-Succinylbenzoyl-CoA <=> 1,4-Dihydroxy-2-naphthoyl-CoA. 2-Succinylbenzoyl-CoA <=> 1,4-Dihydroxy-2-naphthoyl-CoA + H2O (R07263, EC 4.1.3.36). Catalysed by naphthoate synthase: SANBI_000716.
7. 1,4-Dihydroxy-2-naphthoyl-CoA => 1,4-Dihydroxy-2-naphthoate. Reaction R07262.
8. 1,4-Dihydroxy-2-naphthoate + all-trans-Polyprenyl diphosphate => Demethylmenaquinol. all-trans-Polyprenyl diphosphate + 1,4-Dihydroxy-2-naphthoate <=> Demethylmenaquinol + Diphosphate + CO2 (R10757, EC 2.5.1.74). Catalysed by 1,4-dihydroxy-2-naphthoate polyprenyltransferase: SANBI_000712.
9. Demethylmenaquinol => Menaquinol. Demethylmenaquinol + S-Adenosyl-L-methionine <=> Menaquinol + S-Adenosyl-L-homocysteine (R09736, EC 2.1.1.163). Catalysed by demethylmenaquinone methyltransferase / 2-methoxy-6-polyprenyl-1,4-benzoquinol methylase: SANBI_000724.

Further reactions
  2-Methoxy-6-all-trans-polyprenyl-1,4-benzoquinol => 5-Methoxy-2-methyl-3-(all-trans-polyprenyl)benzene-1,4-diol. S-Adenosyl-L-methionine + 2-Methoxy-6-all-trans-polyprenyl-1,4-benzoquinol <=> S-Adenosyl-L-homocysteine + 5-Methoxy-2-methyl-3-(all-trans-polyprenyl)benzene-1,4-diol (R09737, EC 2.1.1.201). Catalysed by demethylmenaquinone methyltransferase / 2-methoxy-6-polyprenyl-1,4-benzoquinol methylase: SANBI_000724.
  Phylloquinone => Phylloquinol. Phylloquinone + NADH + H+ <=> Phylloquinol + NAD+ (R03816, EC 1.6.5.2). Catalysed by NAD(P)H dehydrogenase (quinone): SANBI_001923; NAD(P)H dehydrogenase (quinone): SANBI_002008, SANBI_002677, SANBI_003596.
  Menaquinone => Menaquinol. Menaquinone + H+ + NADH <=> Menaquinol + NAD+ (R02964, EC 1.6.5.2). Catalysed by NAD(P)H dehydrogenase (quinone): SANBI_001923; NAD(P)H dehydrogenase (quinone): SANBI_002008, SANBI_002677, SANBI_003596.
  2-Polyprenyl-6-methoxy-1,4-benzoquinone + S-Adenosyl-L-methionine <=> 2-Polyprenyl-3-methyl-6-methoxy-1,4-benzoquinone + S-Adenosyl-L-homocysteine (R08774). Catalysed by demethylmenaquinone methyltransferase / 2-methoxy-6-polyprenyl-1,4-benzoquinol methylase: SANBI_000724.
